protein > degradation;amino acid metabolism > synthesis > glutamate family
Chlamydomonas reinhardtii, MapMan bin assignment (MapMan 3, JGI v5.5)

Parent bin: protein > degradation;amino acid metabolism > synthesis
Child terms with annotated genes: protein > degradation;amino acid metabolism > synthesis > glutamate family > arginine (1)

protein > degradation;amino acid metabolism > synthesis > glutamate family > arginine (1):
CHLRE_02g105500v5
